A KEGG organism pathway
Organism: Spiroplasma apis (Prokaryotes > Bacteria > Mycoplasmatota > Spiroplasma)
Genes are placed on KEGG's reference pathway by orthology. The organism may not use every step.

Reaction sequence 1 (genes listed for only part of it):
Step 1: D-Glyceraldehyde 3-phosphate + Pyruvate <=> 1-Deoxy-D-xylulose 5-phosphate. Pyruvate + D-Glyceraldehyde 3-phosphate <=> 1-Deoxy-D-xylulose 5-phosphate + CO2 (R05636, EC 2.2.1.7). Catalysed by 1-deoxy-D-xylulose-5-phosphate synthase: dxs (SAPIS_v1c05880).
Step 2: 1-Deoxy-D-xylulose 5-phosphate => 2-C-Methyl-D-erythritol 4-phosphate. 2-C-Methyl-D-erythritol 4-phosphate + NADP+ <=> 1-Deoxy-D-xylulose 5-phosphate + NADPH + H+ (R05688, EC 1.1.1.267). Catalysed by 1-deoxy-D-xylulose-5-phosphate reductoisomerase: dxr (SAPIS_v1c07090).
Step 3: 2-C-Methyl-D-erythritol 4-phosphate => 4-(Cytidine 5'-diphospho)-2-C-methyl-D-erythritol. 2-C-Methyl-D-erythritol 4-phosphate + CTP <=> 4-(Cytidine 5'-diphospho)-2-C-methyl-D-erythritol + Diphosphate (R05633, EC 2.7.7.60). Catalysed by 2-C-methyl-D-erythritol 4-phosphate cytidylyltransferase: ispD (SAPIS_v1c00210).
Step 4: 4-(Cytidine 5'-diphospho)-2-C-methyl-D-erythritol => 2-Phospho-4-(cytidine 5'-diphospho)-2-C-methyl-D-erythritol. 4-(Cytidine 5'-diphospho)-2-C-methyl-D-erythritol + ATP <=> 2-Phospho-4-(cytidine 5'-diphospho)-2-C-methyl-D-erythritol + ADP (R05634, EC 2.7.1.148). Catalysed by 4-diphosphocytidyl-2-C-methyl-D-erythritol kinase: ispE (SAPIS_v1c09860).
Step 5: 2-Phospho-4-(cytidine 5'-diphospho)-2-C-methyl-D-erythritol => 2-C-Methyl-D-erythritol 2,4-cyclodiphosphate. 2-Phospho-4-(cytidine 5'-diphospho)-2-C-methyl-D-erythritol <=> 2-C-Methyl-D-erythritol 2,4-cyclodiphosphate + CMP (R05637, EC 4.6.1.12). Catalysed by 2-C-methyl-D-erythritol 2,4-cyclodiphosphate synthase: ispF (SAPIS_v1c09710).
Step 6: 2-C-Methyl-D-erythritol 2,4-cyclodiphosphate => 1-Hydroxy-2-methyl-2-butenyl 4-diphosphate. 2-C-Methyl-D-erythritol 2,4-cyclodiphosphate + 2 Reduced ferredoxin <=> 1-Hydroxy-2-methyl-2-butenyl 4-diphosphate + H2O + 2 Oxidized ferredoxin (R08689, EC 1.17.7.1). Catalysed by (E)-4-hydroxy-3-methylbut-2-enyl-diphosphate synthase: ispG (SAPIS_v1c02830). Alternatively: 1-Hydroxy-2-methyl-2-butenyl 4-diphosphate + H2O + Oxidized flavodoxin <=> 2-C-Methyl-D-erythritol 2,4-cyclodiphosphate + Reduced flavodoxin (R10859, EC 1.17.7.3). Catalysed by (E)-4-hydroxy-3-methylbut-2-enyl-diphosphate synthase: ispG.
Step 7: 1-Hydroxy-2-methyl-2-butenyl 4-diphosphate => Isopentenyl diphosphate. 1-Hydroxy-2-methyl-2-butenyl 4-diphosphate + 2 Reduced ferredoxin + 2 H+ <=> Isopentenyl diphosphate + 2 Oxidized ferredoxin + H2O (R05884, EC 1.17.7.4). Catalysed by 4-hydroxy-3-methylbut-2-en-1-yl diphosphate reductase: ispH (SAPIS_v1c06890).
Step 8: Isopentenyl diphosphate <=> Dimethylallyl diphosphate. Reaction R01123. No gene is listed for this step.

Further reactions:
- 1-Hydroxy-2-methyl-2-butenyl 4-diphosphate => Dimethylallyl diphosphate. Dimethylallyl diphosphate + 2 Oxidized ferredoxin + H2O <=> 1-Hydroxy-2-methyl-2-butenyl 4-diphosphate + 2 Reduced ferredoxin + 2 H+ (R08210, EC 1.17.7.4). Catalysed by 4-hydroxy-3-methylbut-2-en-1-yl diphosphate reductase: ispH.
- trans,trans-Farnesyl diphosphate => di-trans,poly-cis-Undecaprenyl diphosphate. trans,trans-Farnesyl diphosphate + 8 Isopentenyl diphosphate <=> di-trans,poly-cis-Undecaprenyl diphosphate + 8 Diphosphate (R06447, EC 2.5.1.31). Catalysed by undecaprenyl diphosphate synthase: uppS (SAPIS_v1c07110).

Compounds on the reference map, across all species:
Pyruvate; Acetyl-CoA; D-Glyceraldehyde 3-phosphate; Isopentenyl diphosphate; Dimethylallyl diphosphate; Acetoacetyl-CoA; Geranyl diphosphate; Geranylgeranyl diphosphate; (S)-3-Hydroxy-3-methylglutaryl-CoA; (R)-Mevalonate; trans,trans-Farnesyl diphosphate; (R)-5-Phosphomevalonate; (2E,6E)-Farnesol; (R)-5-Diphosphomevalonate; all-trans-Hexaprenyl diphosphate; cis-1,4-Polyisoprene; 2-trans,6-trans-Farnesal; all-trans-Nonaprenyl diphosphate; all-trans-Octaprenyl diphosphate; all-trans-Heptaprenyl diphosphate; all-trans-Pentaprenyl diphosphate; Protein C-terminal S-farnesyl-L-cysteine; di-trans,poly-cis-Undecaprenyl diphosphate; Protein C-terminal S-farnesyl-L-cysteine methyl ester; Phytyl diphosphate; ditrans,polycis-Polyprenyl diphosphate; Polyprenol; 2-C-Methyl-D-erythritol 4-phosphate; 4-(Cytidine 5'-diphospho)-2-C-methyl-D-erythritol; 2-Phospho-4-(cytidine 5'-diphospho)-2-C-methyl-D-erythritol; 1-Deoxy-D-xylulose 5-phosphate; 2-C-Methyl-D-erythritol 2,4-cyclodiphosphate; 1-Hydroxy-2-methyl-2-butenyl 4-diphosphate; Isoprene; 2-cis,6-trans-Farnesyl diphosphate; all-trans-Decaprenyl diphosphate; trans,octacis-Decaprenyl diphosphate; Farnesylcysteine; 2-cis,6-cis-Farnesyl diphosphate; tritrans,heptacis-Undecaprenyl diphosphate; trans,polycis-Polyprenyl diphosphate; S-Farnesyl protein; trans,trans-Farnesyl phosphate; Isopentenyl phosphate; (R)-Mevalonate 3-phosphate; (R)-Mevalonate 3,5-bisphosphate; trans-Anhydromevalonate 5-phosphate

Name of this pathway: Terpenoid backbone biosynthesis - Spiroplasma apis
KEGG pathway sapi00900
Class: Metabolism > Metabolism of terpenoids and polyketides

Terpenoids, also known as isoprenoids, are a large class of natural products consisting of isoprene (C5) units. There are two biosynthetic pathways, the mevalonate pathway and the non-mevalonate pathway or the MEP/DOXP pathway, for the terpenoid building blocks: isopentenyl diphosphate (IPP) and dimethylallyl diphosphate (DMAPP). The action of prenyltransferases then generates higher-order building blocks: geranyl diphosphate (GPP), farsenyl diphosphate (FPP), and geranylgeranyl diphosphate (GGPP), which are the precursors of monoterpenoids (C10), sesquiterpenoids (C15), and diterpenoids (C20), respectively. Condensation of these building blocks gives rise to the precursors of sterols (C30) and carotenoids (C40). The MEP/DOXP pathway is absent in higher animals and fungi, but in green plants the MEP/DOXP and mevalonate pathways co-exist in separate cellular compartments. The MEP/DOXP pathway, operating in the plastids, is responsible for the formation of essential oil monoterpenes and linalyl acetate, some sesquiterpenes, diterpenes, and carotenoids and phytol. The mevalonate pathway, operating in the cytosol, gives rise to triterpenes, sterols, and most sesquiterpenes.

Related pathways:
- Glycolysis / Gluconeogenesis; Cysteine and methionine metabolism
